Pathway: Glycerolipid metabolism - Polynucleobacter necessarius
KEGG pathway pne00561
Organism: Polynucleobacter necessarius (Prokaryotes > Bacteria > Betaproteobacteria > Polynucleobacter)
Projected from a reference pathway through KEGG orthologs, so not all of it need apply to this organism.
Only part of this genome's gene assignments is listed here.
Class: Metabolism > Lipid metabolism

[Reactions]
1-Acyl-sn-glycerol 3-phosphate => Phosphatidate. Phosphatidate + CoA <=> 1-Acyl-sn-glycerol 3-phosphate + Acyl-CoA (R02241, EC 2.3.1.51). Catalysed by 1-acyl-sn-glycerol-3-phosphate acyltransferase: Pnec_0957, Pnec_1570.
Acyl phosphate + sn-Glycerol 3-phosphate => 1-Acyl-sn-glycerol 3-phosphate. Acyl phosphate + sn-Glycerol 3-phosphate <=> 1-Acyl-sn-glycerol 3-phosphate + Orthophosphate (R12241, EC 2.3.1.275). Catalysed by acyl phosphate:glycerol-3-phosphate acyltransferase: Pnec_0320.
Acyl-[acyl-carrier protein] => Acyl phosphate. Acyl-[acyl-carrier protein] + Orthophosphate <=> Acyl phosphate + Acyl-carrier protein (R12240, EC 2.3.1.274). Catalysed by phosphate acyltransferase: Pnec_0404.
